Target: Ppargc1a
Organism: Rattus norvegicus (translated from human by orthology)
Evidence: text mining, prediction, high-throughput screens or automatic expansion of pathway diagrams; not curated as such by hand
Identifier: A0A8I6AWK0

Text-mined or predicted regulation:
- A0A8I6G4B8 acts on Ppargc1a [Sparser; PMID 23430617]
- Cdk1 (Cyclin-dependent kinase 1) acts on Ppargc1a [NetworKIN; PMID 17570479]
- Cdk2 acts on Ppargc1a [NetworKIN; PMID 17570479]
- Ins1 (Insulin-1) acts on Ppargc1a [Sparser; PMID 23430617]
- Mapk3 (Mitogen-activated protein kinase 3) acts on Ppargc1a [NetworKIN; PMID 17570479]
- Signalling regulators without a cited paper, each acts on Ppargc1a: Mapk12 [Reactome]
- A0A8I6APA0 induces transcription of Ppargc1a [ExTRI; PMID 16891307, 18511507, 19194461]
- Esr1 induces transcription of Ppargc1a [ExTRI, GEREDB; PMID 16704985, 18511507]
- A6HIU8 represses transcription of Ppargc1a [GEREDB; PMID 19710360]
- A6IPW7 represses transcription of Ppargc1a [GEREDB; PMID 16314306]
- A6JNM5 induces transcription of Ppargc1a [ExTRI; PMID 18563384]
- Atf6 (Cyclic AMP-dependent transcription factor ATF-6 alpha) represses transcription of Ppargc1a [GEREDB; PMID 20165829]
- B2DBE3 induces transcription of Ppargc1a [GEREDB; PMID 20393151]
- Ddit3 represses transcription of Ppargc1a [ExTRI, GEREDB; PMID 19491401]
- Ncor2 induces transcription of Ppargc1a [ExTRI; PMID 20849372]
- Nfatc1 induces transcription of Ppargc1a [GEREDB; PMID 20359506]
- Transcription factors without a cited paper, each regulates transcription of Ppargc1a: A0A8I5ZMQ8, Ets1, Fos, Foxa1, Gata2, Prdm14, Runx1, Tfap2c [PAZAR, DoRothEA confidence D]; A6IHU9 [PAZAR, ReMap, DoRothEA confidence B]; A6IXY6, A6JX14, A6KIC0, Arid2, Elf3, Hnf1b, Onecut1, Pou2f1, Sox13, Tgif2 [ReMap, DoRothEA confidence D]